Glycine biosynthesis in Idiomarina seosinensis

Class: Amino-acid biosynthesis. Proteins placed by automatic annotation (unreviewed entries).

Sub-pathway: glycine from L-serine
Step 1 of 1: glycine hydroxymethyltransferase (EC 2.1.2.1). Genes: glyA (CWI81_06285, A0A432ZJI1)
  (6R)-5,10-methylene-5,6,7,8-tetrahydrofolate + glycine + H2O = (6S)-5,6,7,8-tetrahydrofolate + L-serine [RHEA:15481]
